# Novobiocin biosynthesis - Tunturiibacter empetritectus
KEGG pathway temp00401
Organism: Tunturiibacter empetritectus (Prokaryotes > Bacteria > Acidobacteriota > Tunturiibacter)
Derived from the reference map by orthology, which does not show that the pathway is active here.
Only part of this genome's gene assignments is listed here.
Class: Metabolism > Biosynthesis of other secondary metabolites

[Reactions]
  L-Tyrosine <=> 3-(4-Hydroxyphenyl)pyruvate. L-Tyrosine + 2-Oxoglutarate <=> 3-(4-Hydroxyphenyl)pyruvate + L-Glutamate (R00734, EC 2.6.1.1, 2.6.1.9). Catalysed by aspartate aminotransferase: RBB75_13000; histidinol-phosphate aminotransferase: hisC (RBB75_10990).
